Organism: Agrobacterium fabrum str. C58. Proteins placed by automatic annotation (unreviewed entries).

Member: molybdopterin synthase (EC 2.8.1.12). Genes: moaE (Atu1126, A9CJG6)
  2 [molybdopterin-synthase sulfur-carrier protein]-C-terminal-Gly-aminoethanethioate + cyclic pyranopterin phosphate + H2O = molybdopterin + 2 [molybdopterin-synthase sulfur-carrier protein]-C-terminal Gly-Gly + 2 H(+) [RHEA:26333]
Member: molybdopterin molybdotransferase (EC 2.10.1.1). Genes: moeA (Atu1690, A9CIR9)
  adenylyl-molybdopterin + molybdate = Mo-molybdopterin + AMP + H(+) [RHEA:35047]
Other members. Genes: moaB (Atu0631, A9CK44)

Pathway: molybdopterin biosynthesis (cofactor biosynthesis) in Agrobacterium fabrum str. C58.
